Organism: Glaciihabitans tibetensis. Proteins placed by automatic annotation (unreviewed entries).

Sub-pathway: CDP-diacylglycerol from sn-glycerol 3-phosphate
Step 3 of 3: phosphatidate cytidylyltransferase (EC 2.7.7.41). Genes: B0I08_10184 (A0A2T0VIB9)
  a 1,2-diacyl-sn-glycero-3-phosphate + CTP + H(+) = a CDP-1,2-diacyl-sn-glycerol + diphosphate [RHEA:16229]

Pathway: CDP-diacylglycerol biosynthesis (phospholipid metabolism) in Glaciihabitans tibetensis.
